# Phenylalanine metabolism - Hylemonella gracilis
KEGG pathway hgr00360
Organism: Hylemonella gracilis (Prokaryotes > Bacteria > Betaproteobacteria > Hylemonella)
Derived from the reference map by orthology, which does not show that the pathway is active here.
Class: Metabolism > Amino acid metabolism

Reactions:
  trans-Cinnamate => cis-3-(3-Carboxyethenyl)-3,5-cyclohexadiene-1,2-diol. trans-Cinnamate + Oxygen + NADH + H+ <=> cis-3-(3-Carboxyethenyl)-3,5-cyclohexadiene-1,2-diol + NAD+ (R06783, EC 1.14.12.19). Catalysed by 3-phenylpropionate/trans-cinnamate dioxygenase ferredoxin reductase component: DW355_02615.
  2-Hydroxy-2,4-pentadienoate => 4-Hydroxy-2-oxopentanoate. 2-Hydroxy-2,4-pentadienoate + H2O <=> 4-Hydroxy-2-oxopentanoate (R02601, EC 4.2.1.80). Catalysed by 2-keto-4-pentenoate hydratase: DW355_09030.
  (3S)-3-Hydroxyadipyl-CoA => 3-Oxoadipyl-CoA. (3S)-3-Hydroxyadipyl-CoA + NAD+ <=> 3-Oxoadipyl-CoA + NADH + H+ (R06941, EC 1.1.1.157). Catalysed by 3-hydroxybutyryl-CoA dehydrogenase: DW355_04475, DW355_10330.
  Phenylpropanoate => cis-3-(Carboxy-ethyl)-3,5-cyclo-hexadiene-1,2-diol. Phenylpropanoate + Oxygen + NADH + H+ <=> cis-3-(Carboxy-ethyl)-3,5-cyclo-hexadiene-1,2-diol + NAD+ (R06782, EC 1.14.12.19). Catalysed by 3-phenylpropionate/trans-cinnamate dioxygenase ferredoxin reductase component: DW355_02615.
  Phenylpyruvate <=> L-Phenylalanine. L-Phenylalanine + 2-Oxoglutarate <=> Phenylpyruvate + L-Glutamate (R00694, EC 2.6.1.57, 2.6.1.9). Catalysed by histidinol-phosphate aminotransferase: DW355_03220, DW355_08190, DW355_11875; aromatic-amino-acid transaminase: DW355_11510.
  D-Phenylalanine => Phenylpyruvate. D-Phenylalanine + H2O + Quinone <=> Phenylpyruvate + Ammonia + Hydroquinone (R01374, EC 1.4.5.1). Catalysed by D-amino-acid dehydrogenase: DW355_05160, DW355_07720, DW355_10465.
  Phenylpyruvate => 2-Hydroxyphenylacetate. Phenylpyruvate + Oxygen <=> 2-Hydroxyphenylacetate + CO2 (R01372, EC 1.13.11.27). Catalysed by 4-hydroxyphenylpyruvate dioxygenase: DW355_08015, DW355_10845.
  2-Phenylacetamide => Phenylacetic acid. 2-Phenylacetamide + H2O <=> Phenylacetic acid + Ammonia (R02540, EC 3.5.1.4). Catalysed by amidase: DW355_00400, DW355_06245, DW355_06810, DW355_13445.
  L-Phenylalanine => 2-Phenylacetamide. L-Phenylalanine + Oxygen <=> 2-Phenylacetamide + CO2 (R00698, EC 1.11.1.21). Catalysed by catalase-peroxidase: katG (DW355_04065).
  L-Phenylalanine => L-Tyrosine. Tetrahydrobiopterin + L-Phenylalanine + Oxygen <=> Dihydrobiopterin + L-Tyrosine + H2O (R01795, EC 1.14.16.1). Catalysed by phenylalanine-4-hydroxylase: DW355_17565.
